Galactose metabolism in Corallococcus exercitus

Class: Carbohydrate metabolism. Proteins placed by automatic annotation (unreviewed entries).

Member: galactokinase (EC 2.7.1.6). Genes: galK (HMI49_30350, A0A7Y4NV28)
  alpha-D-galactose + ATP = alpha-D-galactose 1-phosphate + ADP + H(+) [RHEA:13553]
